Teichoic acid biosynthesis - Citrobacter koseri
KEGG pathway cko00552
Organism: Citrobacter koseri (Prokaryotes > Bacteria > Enterobacteria > Citrobacter)
Projected from a reference pathway through KEGG orthologs, so not all of it need apply to this organism.
Class: Metabolism > Glycan biosynthesis and metabolism

## Reactions
* di-trans,poly-cis-Undecaprenyl diphosphate => di-trans,poly-cis-Undecaprenyl phosphate. di-trans,poly-cis-Undecaprenyl diphosphate + H2O <=> di-trans,poly-cis-Undecaprenyl phosphate + Orthophosphate (R05627, EC 3.6.1.27). Catalysed by undecaprenyl-diphosphatase: CKO_04447; undecaprenyl-diphosphatase: CKO_02268.
* UDP-N-acetyl-D-glucosamine + di-trans,poly-cis-Undecaprenyl phosphate => N-Acetyl-alpha-D-glucosaminyl-diphospho-ditrans,octacis-undecaprenol. UDP-N-acetyl-D-glucosamine + di-trans,poly-cis-Undecaprenyl phosphate <=> N-Acetyl-alpha-D-glucosaminyl-diphospho-ditrans,octacis-undecaprenol + UMP (R12859, EC 2.7.8.33). Catalysed by UDP-GlcNAc:undecaprenyl-phosphate/decaprenyl-phosphate GlcNAc-1-phosphate transferase: CKO_00125.
